# Photosynthesis > photophosphorylation > chlororespiration > NADH dehydrogenase-like (NDH) complex > assembly and maintenance

Organism: Brassica rapa
Source: MapMan bin assignment (PLAZA 5.0)

Photosynthesis > photophosphorylation > chlororespiration > NADH dehydrogenase-like (NDH) complex > assembly and maintenance > ndhA-specific mRNA splicing factor (1):
- BraA05t20001Z

Photosynthesis > photophosphorylation > chlororespiration > NADH dehydrogenase-like (NDH) complex > assembly and maintenance > assembly factor (CRR9) (2):
BraA03t14356Z, BraA01t01220Z

Photosynthesis > photophosphorylation > chlororespiration > NADH dehydrogenase-like (NDH) complex > assembly and maintenance > assembly factor (PQL3) (1):
BraA02t06417Z

Photosynthesis > photophosphorylation > chlororespiration > NADH dehydrogenase-like (NDH) complex > assembly and maintenance > Cpn60 chaperonin heterodimer (9):
BraA02t05470Z BraA03t10646Z BraA03t11859Z BraA03t12975Z BraA04t17694Z BraA05t20640Z BraA07t29058Z BraA07t29567Z BraA08t32121Z

Photosynthesis > photophosphorylation > chlororespiration > NADH dehydrogenase-like (NDH) complex > assembly and maintenance > assembly factor (CRR1) (1):
BraA03t10875Z

Photosynthesis > photophosphorylation > chlororespiration > NADH dehydrogenase-like (NDH) complex > assembly and maintenance > assembly factor (CRR3) (1):
BraA02t08231Z

Photosynthesis > photophosphorylation > chlororespiration > NADH dehydrogenase-like (NDH) complex > assembly and maintenance > assembly factor (CRR6) (1):
BraA04t18948Z

Photosynthesis > photophosphorylation > chlororespiration > NADH dehydrogenase-like (NDH) complex > assembly and maintenance > assembly factor (CRR7) (1):
BraA04t17189Z

Photosynthesis > photophosphorylation > chlororespiration > NADH dehydrogenase-like (NDH) complex > assembly and maintenance > assembly factor (NDF5) (1):
- BraA06t23237Z

Photosynthesis > photophosphorylation > chlororespiration > NADH dehydrogenase-like (NDH) complex > assembly and maintenance > assembly factor (CRR41) (1):
- BraA06t23477Z

Photosynthesis > photophosphorylation > chlororespiration > NADH dehydrogenase-like (NDH) complex > assembly and maintenance > assembly factor (CRR42) (2):
BraA03t10347Z, BraA02t05605Z

Identifier: 1.1.8.1.6
Parent bin: Photosynthesis > photophosphorylation > chlororespiration > NADH dehydrogenase-like (NDH) complex
Child terms with annotated genes: Photosynthesis > photophosphorylation > chlororespiration > NADH dehydrogenase-like (NDH) complex > assembly and maintenance > ndhA-specific mRNA splicing factor (1); Photosynthesis > photophosphorylation > chlororespiration > NADH dehydrogenase-like (NDH) complex > assembly and maintenance > assembly factor (CRR9) (2); Photosynthesis > photophosphorylation > chlororespiration > NADH dehydrogenase-like (NDH) complex > assembly and maintenance > assembly factor (PQL3) (1); Photosynthesis > photophosphorylation > chlororespiration > NADH dehydrogenase-like (NDH) complex > assembly and maintenance > Cpn60 chaperonin heterodimer (9); Photosynthesis > photophosphorylation > chlororespiration > NADH dehydrogenase-like (NDH) complex > assembly and maintenance > assembly factor (CRR1) (1); Photosynthesis > photophosphorylation > chlororespiration > NADH dehydrogenase-like (NDH) complex > assembly and maintenance > assembly factor (CRR3) (1); Photosynthesis > photophosphorylation > chlororespiration > NADH dehydrogenase-like (NDH) complex > assembly and maintenance > assembly factor (CRR6) (1); Photosynthesis > photophosphorylation > chlororespiration > NADH dehydrogenase-like (NDH) complex > assembly and maintenance > assembly factor (CRR7) (1); Photosynthesis > photophosphorylation > chlororespiration > NADH dehydrogenase-like (NDH) complex > assembly and maintenance > assembly factor (NDF5) (1); Photosynthesis > photophosphorylation > chlororespiration > NADH dehydrogenase-like (NDH) complex > assembly and maintenance > assembly factor (CRR41) (1); Photosynthesis > photophosphorylation > chlororespiration > NADH dehydrogenase-like (NDH) complex > assembly and maintenance > assembly factor (CRR42) (2)
